A KEGG organism pathway
Organism: Methanosarcina mazei C16 (Prokaryotes > Archaea > Methanobacteriota > Methanosarcina)
Derived from the reference map by orthology, which does not show that the pathway is active here.

Reactions
2,3-Dimethyl-5-phytylquinol <=> gamma-Tocopherol (R07502, EC 5.5.1.24). Catalysed by tocopherol cyclase: MSMAC_0766.
2-Methyl-6-phytylquinol <=> delta-Tocopherol (R07503, EC 5.5.1.24). Catalysed by tocopherol cyclase: MSMAC_0766.
6-Geranylgeranyl-2,3-dimethylbenzene-1,4-diol => gamma-Tocotrienol. gamma-Tocotrienol <=> 6-Geranylgeranyl-2,3-dimethylbenzene-1,4-diol (R10624, EC 5.5.1.24). Catalysed by tocopherol cyclase: MSMAC_0766.
6-Geranylgeranyl-2-methylbenzene-1,4-diol => delta-Tocotrienol. delta-Tocotrienol <=> 6-Geranylgeranyl-2-methylbenzene-1,4-diol (R10623, EC 5.5.1.24). Catalysed by tocopherol cyclase: MSMAC_0766.
4-Hydroxy-3-polyprenylbenzoate => 2-Polyprenylphenol. 2-Polyprenylphenol + CO2 <=> 4-Hydroxy-3-polyprenylbenzoate (R04985, EC 4.1.1.98). Catalysed by flavin prenyltransferase: MSMAC_1622.
Phylloquinone => Phylloquinol. Phylloquinone + NADH + H+ <=> Phylloquinol + NAD+ (R03816, EC 1.6.5.2). Catalysed by NAD(P)H dehydrogenase (quinone): MSMAC_3107; NAD(P)H dehydrogenase (quinone): MSMAC_1977.
Menaquinone => Menaquinol. Menaquinone + H+ + NADH <=> Menaquinol + NAD+ (R02964, EC 1.6.5.2). Catalysed by NAD(P)H dehydrogenase (quinone): MSMAC_3107; NAD(P)H dehydrogenase (quinone): MSMAC_1977.

Name of this pathway: Ubiquinone and other terpenoid-quinone biosynthesis - Methanosarcina mazei C16
KEGG pathway mmac00130
Class: Metabolism > Metabolism of cofactors and vitamins
